NAD(+) biosynthesis in Schaalia georgiae F0490

Class: Cofactor biosynthesis. Proteins placed by automatic annotation (unreviewed entries).

Sub-pathway: nicotinate D-ribonucleotide from nicotinate
Step 1 of 1: nicotinate phosphoribosyltransferase (EC 6.3.4.21). Genes: pncB (HMPREF1317_1890, J0NLG5)
  5-phospho-alpha-D-ribose 1-diphosphate + nicotinate + ATP + H2O = nicotinate beta-D-ribonucleotide + ADP + phosphate + diphosphate [RHEA:36163]

Sub-pathway: deamido-NAD(+) from nicotinate D-ribonucleotide
Step 1 of 1: nicotinate-nucleotide adenylyltransferase (EC 2.7.7.18). Genes: nadD (HMPREF1317_0361, J1H5G7)
  nicotinate beta-D-ribonucleotide + ATP + H(+) = deamido-NAD(+) + diphosphate [RHEA:22860]

Sub-pathway: NAD(+) from deamido-NAD(+) (L-Gln route)
Step 1 of 1: NAD(+) synthase (glutamine-hydrolyzing) (EC 6.3.5.1). Genes: nadE (HMPREF1317_1503, J0XBV2)
  deamido-NAD(+) + L-glutamine + ATP + H2O = L-glutamate + AMP + diphosphate + NAD(+) + H(+) [RHEA:24384]
